Organism: Aquicoccus porphyridii. Proteins placed by automatic annotation (unreviewed entries).

Sub-pathway: (R)-lactate from methylglyoxal
Step 2 of 2: hydroxyacylglutathione hydrolase (EC 3.1.2.6). Genes: gloB (FLO80_10850, A0A5A9ZCK2)
  an S-(2-hydroxyacyl)glutathione + H2O = a 2-hydroxy carboxylate + glutathione + H(+) [RHEA:21864]

Pathway: methylglyoxal degradation (secondary metabolite metabolism) in Aquicoccus porphyridii.
